Lipid metabolism > sphingolipid biosynthesis > ceramide synthase (LOH)
Carica papaya, MapMan bin assignment (PLAZA 5.0)

Identifier: 5.4.6
Parent bin: Lipid metabolism > sphingolipid biosynthesis

Genes assigned to this bin (2):
- Cpa.g.sc62.10
- Cpa.g.sc53.9
